# Protein modification > glycosylation > N-linked glycosylation > complex N-glycan maturation > N-acetylglucosaminyltransferase (GnT-II)

Organism: Carpinus fangiana
Source: MapMan bin assignment (PLAZA 5.0)

Genes assigned to this bin (1):
- Cfa014228

Identifier: 18.1.1.6.6
Parent bin: Protein modification > glycosylation > N-linked glycosylation > complex N-glycan maturation
